N-acetylmuramate degradation in Vibrio aerogenes CECT 7868

Class: Amino-sugar metabolism. Proteins placed by automatic annotation (unreviewed entries).

Member: N-acetylmuramic acid 6-phosphate etherase (EC 4.2.1.126). Genes: murQ (VA7868_01529, A0A1M5Y7S8)
  N-acetyl-D-muramate 6-phosphate + H2O = N-acetyl-D-glucosamine 6-phosphate + (R)-lactate [RHEA:26410]
